Na+-translocating Fd:NADH oxidoreductase in Dehalobacter CF

Genome GCF_000305815.1 (Clostridia); 1 of 6 orthologous groups present.

- RnfG, Na+-translocating ferredoxin:NAD+ oxidoreductase RNF, RnfG subunit (COG4659; EC 7.2.1.2): DCF50_RS05865 (WP_242827269.1, 404 aa), DCF50_RS05910 (WP_015043206.1, 392 aa), DCF50_RS06100 (WP_015045255.1, 448 aa), DCF50_RS11735 (WP_015044407.1, 418 aa), DCF50_RS11755 (WP_015045371.1, 423 aa), DCF50_RS11785 (WP_015044416.1, 423 aa)
Not found in this genome: RnfA (COG4657), RnfB (COG2878), RnfC (COG4656), RnfD (COG4658), RnfE (COG4660)
